# Folate biosynthesis - Francisella persica
KEGG pathway fper00790
Organism: Francisella persica (Prokaryotes > Bacteria > other Gammaproteobacteria > Francisella)
Projected from a reference pathway through KEGG orthologs, so not all of it need apply to this organism.
Class: Metabolism > Metabolism of cofactors and vitamins

Tetrahydrofolate biosynthesis, GTP => THF (module M00126, partly present):
(1) GTP => Formamidopyrimidine nucleoside triphosphate. GTP + H2O <=> Formamidopyrimidine nucleoside triphosphate (R00428, EC 3.5.4.16). Catalysed by GTP cyclohydrolase IA: ACH24_03275.
(2) Formamidopyrimidine nucleoside triphosphate => 2,5-Diaminopyrimidine nucleoside triphosphate. Formamidopyrimidine nucleoside triphosphate + H2O <=> 2,5-Diaminopyrimidine nucleoside triphosphate + Formate (R05046, EC 3.5.4.16). Catalysed by GTP cyclohydrolase IA: ACH24_03275.
(3) 2,5-Diaminopyrimidine nucleoside triphosphate <=> 2,5-Diamino-6-(5'-triphosphoryl-3',4'-trihydroxy-2'-oxopentyl)-amino-4-oxopyrimidine (R05048, EC 3.5.4.16). Catalysed by GTP cyclohydrolase IA: ACH24_03275.
(4) 2,5-Diamino-6-(5'-triphosphoryl-3',4'-trihydroxy-2'-oxopentyl)-amino-4-oxopyrimidine => 7,8-Dihydroneopterin 3'-triphosphate. 7,8-Dihydroneopterin 3'-triphosphate + H2O <=> 2,5-Diamino-6-(5'-triphosphoryl-3',4'-trihydroxy-2'-oxopentyl)-amino-4-oxopyrimidine (R04639, EC 3.5.4.16). Catalysed by GTP cyclohydrolase IA: ACH24_03275.
(5) 7,8-Dihydroneopterin 3'-triphosphate => Dihydroneopterin phosphate. Reaction R04638. No gene is listed for this step.
(6) Dihydroneopterin phosphate => 7,8-Dihydroneopterin. Reaction R04621. No gene is listed for this step.
(7) 7,8-Dihydroneopterin => 6-(Hydroxymethyl)-7,8-dihydropterin. 7,8-Dihydroneopterin <=> Glycolaldehyde + 6-(Hydroxymethyl)-7,8-dihydropterin (R03504, EC 4.1.2.25). Catalysed by 7,8-dihydroneopterin aldolase/epimerase/oxygenase: ACH24_03315.
(8) 6-(Hydroxymethyl)-7,8-dihydropterin => 6-Hydroxymethyl-7,8-dihydropterin diphosphate. Reaction R03503. No gene is listed for this step.
(9) From the product of step 7: 6-(Hydroxymethyl)-7,8-dihydropterin => Dihydropteroate. Reaction R03066. No gene is listed for this step.
(10) From the product of step 8: 6-Hydroxymethyl-7,8-dihydropterin diphosphate => Dihydropteroate. Reaction R03067. No gene is listed for this step.
(11) Dihydropteroate => Dihydrofolate. ATP + Dihydropteroate + L-Glutamate <=> ADP + Orthophosphate + Dihydrofolate (R02237, EC 6.3.2.12, 6.3.2.17). Catalysed by dihydrofolate synthase / folylpolyglutamate synthase: ACH24_05180.
(12) Dihydrofolate <=> Tetrahydrofolate. Tetrahydrofolate + NAD+ <=> Dihydrofolate + NADH + H+ (R00936, EC 1.5.1.3). Catalysed by dihydrofolate reductase: ACH24_05400. Alternatively: Tetrahydrofolate + NADP+ <=> Dihydrofolate + NADPH + H+ (R00939, EC 1.5.1.3). Catalysed by dihydrofolate reductase: ACH24_05400.

Further reactions:
GTP => 2,5-Diamino-6-(5-phospho-D-ribosylamino)pyrimidin-4(3H)-one. GTP + 4 H2O <=> Formate + 2,5-Diamino-6-(5-phospho-D-ribosylamino)pyrimidin-4(3H)-one + 2 Orthophosphate (R00425, EC 3.5.4.25). Catalysed by 3,4-dihydroxy 2-butanone 4-phosphate synthase / GTP cyclohydrolase II: ACH24_05895.
7,8-Dihydroneopterin => 7,8-Dihydroxanthopterin. 7,8-Dihydroneopterin + Oxygen <=> 7,8-Dihydroxanthopterin + Formate + Glycolaldehyde (R11037, EC 1.13.11.81). Catalysed by 7,8-dihydroneopterin aldolase/epimerase/oxygenase: ACH24_03315.
7,8-Dihydroneopterin <=> 7,8-Dihydromonapterin (R11073, EC 5.1.99.8). Catalysed by 7,8-dihydroneopterin aldolase/epimerase/oxygenase: ACH24_03315.
Dihydrofolate <=> Folate. Dihydrofolate + NAD+ <=> Folate + NADH + H+ (R02235, EC 1.5.1.3). Catalysed by dihydrofolate reductase: ACH24_05400.
Folate => Tetrahydrofolate. Tetrahydrofolate + 2 NAD+ <=> Folate + 2 NADH + 2 H+ (R00937, EC 1.5.1.3). Catalysed by dihydrofolate reductase: ACH24_05400.
Tetrahydrofolate <=> THF-L-glutamate. ATP + Tetrahydrofolate + L-Glutamate <=> ADP + Orthophosphate + THF-L-glutamate (R00942, EC 6.3.2.17). Catalysed by dihydrofolate synthase / folylpolyglutamate synthase: ACH24_05180.
Folate => Tetrahydrofolate. Tetrahydrofolate + 2 NADP+ <=> Folate + 2 NADPH + 2 H+ (R00940, EC 1.5.1.3). Catalysed by dihydrofolate reductase: ACH24_05400.
Dihydrofolate <=> Folate. Dihydrofolate + NADP+ <=> Folate + NADPH + H+ (R02236, EC 1.5.1.3). Catalysed by dihydrofolate reductase: ACH24_05400.
7,8-Dihydrobiopterin => Tetrahydrobiopterin. Tetrahydrobiopterin + NADP+ <=> 7,8-Dihydrobiopterin + NADPH + H+ (R11765, EC 1.5.1.3). Catalysed by dihydrofolate reductase: ACH24_05400.
Chorismate => 4-Amino-4-deoxychorismate. Chorismate + L-Glutamine <=> 4-Amino-4-deoxychorismate + L-Glutamate (R01716, EC 2.6.1.85). Catalysed by para-aminobenzoate synthetase / 4-amino-4-deoxychorismate lyase: ACH24_03305.
4-Amino-4-deoxychorismate => 4-Aminobenzoate. 4-Amino-4-deoxychorismate <=> 4-Aminobenzoate + Pyruvate (R05553, EC 4.1.3.38). Catalysed by para-aminobenzoate synthetase / 4-amino-4-deoxychorismate lyase: ACH24_03305.
THF-polyglutamate <=> THF-polyglutamate. ATP + THF-polyglutamate(n) + L-Glutamate <=> ADP + Orthophosphate + THF-polyglutamate(n+1) (R04241, EC 6.3.2.17). Catalysed by dihydrofolate synthase / folylpolyglutamate synthase: ACH24_05180.
